A KEGG organism pathway
Organism: Candidatus Koribacter versatilis (Prokaryotes > Bacteria > Acidobacteriota > Korobacter)
Projected from a reference pathway through KEGG orthologs, so not all of it need apply to this organism.

Interactions and regulation (reference wiring, genes placed by orthology):
- Key: -> activation, -| inhibition, => induced expression, =| repressed expression, --- binding, -+- dissociation, ..> indirect effect, -/- lost interaction, ... state change.
- Acid345_4474 [MMAB] -> Cob(II)alamin (binding/association)
- Cobamide coenzyme --- Acid345_2365 [MMAA]

Genes:
- Acid345_4474: hypothetical protein [K00798; EC 2.5.1.17]
- Acid345_2365: LAO/AO transport system ATPase [K07588; EC 3.6.5.-]
- Acid345_1847: methionine synthase (B12-dependent) [K00548; EC 2.1.1.13]
- Acid345_1848: methionine synthase (B12-dependent) [K00548; EC 2.1.1.13]

The pathway described above: Cobalamin transport and metabolism - Candidatus Koribacter versatilis
KEGG pathway aba04980
Class: Organismal Systems > Digestive system
